Penicillin and cephalosporin biosynthesis - Actinomycetospora sp. NBC_00405
KEGG pathway acty00311
Organism: Actinomycetospora sp. NBC_00405 (Prokaryotes > Bacteria > Actinomycetota > Actinomycetospora)
Derived from the reference map by orthology, which does not show that the pathway is active here.
Class: Metabolism > Biosynthesis of other secondary metabolites

Penicillins (Penams) and cephalosporins (cephems) are beta-lactam antibiotics containing 6-aminopenicillanate (6-APA) and 7-aminocephalosporanate (7-ACA) nuclei, respectively. 6-APA and 7-ACA are key intermediates for a variety of semisynthetic penicillin and cephalosporin derivatives. Penicillins are produced only by fungi, while cephalosporins (including cephamycins) are produced by fungi and bacteria. Both antibiotics are synthesized from L-2-aminoadipate, L-cysteine and L-valine through a common pathway. It starts with the condensation of these three amino acids by the non-ribosomal peptide synthetase to form the tripeptide delta-(L-2-aminoadipyl)-L-cysteinyl-D-valine (ACV). The linear ACV tripeptide is then converted to bicyclic isopenicillin N by isopenicillin N synthase, in which the beta-lactam ring is formed. Isopenicillin N is the branch point of penicillin and cephalosporin pathways.

## Reactions
* Cephalosporin C => (7R)-7-(5-Carboxy-5-oxopentanoyl)aminocephalosporinate. Cephalosporin C + H2O + Oxygen <=> (7R)-7-(5-Carboxy-5-oxopentanoyl)aminocephalosporinate + Ammonia + Hydrogen peroxide (R07400, EC 1.4.3.3). Catalysed by D-amino-acid oxidase: OG774_02315.
* Penicillin => Penicilloic acid. Penicillin + H2O <=> Penicilloic acid (R06363, EC 3.5.2.6). Catalysed by beta-lactamase class A: bla (OG774_12285).
